# Chn2
Organism: Mus musculus (translated from human by orthology)
Identifier: Q3V2R3

Regulation collected from pathway and interaction resources:
1. Erbb3 (Receptor tyrosine-protein kinase erbB-3) acts on Chn2 [DOMINO, PhosphoPoint, SPIKE; PMID 16273093]
2. Fyn (Tyrosine-protein kinase Fyn) inhibits Chn2 [PhosphoSite, SIGNOR, iPTMnet; PMID 17560670]
3. Lck (Proto-oncogene tyrosine-protein kinase LCK) inhibits Chn2 [PhosphoSite, SIGNOR, iPTMnet; PMID 19201754]
4. Prkcd (Protein kinase C delta type) inhibits Chn2 [PhosphoSite, SIGNOR, iPTMnet; PMID 20335173]
5. Src (Proto-oncogene tyrosine-protein kinase Src) inhibits Chn2 [PhosphoSite, SIGNOR, iPTMnet; PMID 17560670]
6. Tgfbr1 (TGF-beta receptor type-1) acts on Chn2 [HPRD, PhosphoPoint; PMID 15761153]
7. Signalling regulators without a cited paper, each acts on Chn2: Akt1 [PhosphoPoint]
8. Foxp3 (Forkhead box protein P3) regulates transcription of Chn2 [HTRIdb; PMID 20554955]
9. Phosphorylation at Tyr153 by Lck [PhosphoSite, SIGNOR; PMID 19201754]
10. Phosphorylation at Ser171 by Prkcd [PhosphoSite, SIGNOR; PMID 20335173]